Non-phosphorylated Entner-Doudoroff pathway in Tepidimonas taiwanensis LMG 22826

Genome GCF_020162115.1 (Betaproteobacteria); 2 of 11 orthologous groups present.

- Gld, Glucose 1-dehydrogenase (COG2303; EC 1.1.5.9): LCC91_RS09190 (WP_143897968.1, 552 aa), LCC91_RS11525 (WP_260679995.1, 561 aa)
  a quinone + D-glucose = D-glucono-1,5-lactone + a quinol
- GckA, Glycerate 2-kinase (COG2379; EC 2.7.1.165): LCC91_RS01835 (WP_143897530.1, 441 aa)
  (R)-glycerate + ATP = (2R)-2-phosphoglycerate + ADP + H(+)
Not found in this genome: Gdh (COG1063), Gnl (COG3386), GntK (COG3265), GntF (COG1070), Gad (COG4948), CutA (COG1529), CutB (COG1319), CutC (COG2080), GarK (COG1929)
